Organism: Corynebacterium kroppenstedtii DSM 44385. Proteins placed by automatic annotation (unreviewed entries).

Member: cytochrome-c oxidase (EC 7.1.1.9). Genes: ckrop_1408 (C4LJZ3)
  4 Fe(II)-[cytochrome c] + O2 + 8 H(+)(in) = 4 Fe(III)-[cytochrome c] + 2 H2O + 4 H(+)(out) [RHEA:11436]

Pathway: oxidative phosphorylation (energy metabolism) in Corynebacterium kroppenstedtii DSM 44385.
